L-serine biosynthesis in Aeromicrobium erythreum

Class: Amino-acid biosynthesis. Proteins placed by automatic annotation (unreviewed entries).

Sub-pathway: L-serine from 3-phospho-D-glycerate
Step 1 of 3: phosphoglycerate dehydrogenase (EC 1.1.1.95); 2-oxoglutarate reductase (EC 1.1.1.399). Genes: AERYTH_16855 (A0A0U4CSY8)
  (2R)-3-phosphoglycerate + NAD(+) = 3-phosphooxypyruvate + NADH + H(+) [RHEA:12641]
  (R)-2-hydroxyglutarate + NAD(+) = 2-oxoglutarate + NADH + H(+) [RHEA:49612]
Step 2 of 3: phosphoserine transaminase (EC 2.6.1.52). Genes: serC (AERYTH_13220, A0A0U4CJS2)
  O-phospho-L-serine + 2-oxoglutarate = 3-phosphooxypyruvate + L-glutamate [RHEA:14329]
  4-(phosphooxy)-L-threonine + 2-oxoglutarate = (R)-3-hydroxy-2-oxo-4-phosphooxybutanoate + L-glutamate [RHEA:16573]
Step 3 of 3: phosphoserine phosphatase (EC 3.1.3.3). Genes: AERYTH_09255 (A0A0U3TH13)
  O-phospho-D-serine + H2O = D-serine + phosphate [RHEA:24873]
  O-phospho-L-serine + H2O = L-serine + phosphate [RHEA:21208]
